Biotin biosynthesis in Flavobacterium columnare

Class: Cofactor biosynthesis. Proteins placed by automatic annotation (unreviewed entries).

Sub-pathway: 7,8-diaminononanoate from 8-amino-7-oxononanoate (SAM route)
Step 1 of 1: adenosylmethionine--8-amino-7-oxononanoate transaminase (EC 2.6.1.62). Genes: bioA (EH230_07135, A0A437UAM5)
  (8S)-8-amino-7-oxononanoate + S-adenosyl-L-methionine = S-adenosyl-4-methylsulfanyl-2-oxobutanoate + (7R,8S)-7,8-diammoniononanoate [RHEA:16861]

Sub-pathway: biotin from 7,8-diaminononanoate
Step 1 of 2: dethiobiotin synthase (EC 6.3.3.3). Genes: bioD (EH230_07140, A0A2N9P8W3)
  (7R,8S)-7,8-diammoniononanoate + CO2 + ATP = (4R,5S)-dethiobiotin + ADP + phosphate + 3 H(+) [RHEA:15805]
Step 2 of 2: biotin synthase (EC 2.8.1.6). Genes: bioB (EH230_10160, A0A437UC96)
  (4R,5S)-dethiobiotin + (sulfur carrier)-SH + 2 reduced [2Fe-2S]-[ferredoxin] + 2 S-adenosyl-L-methionine = (sulfur carrier)-H + biotin + 2 5'-deoxyadenosine + 2 L-methionine + 2 oxidized [2Fe-2S]-[ferredoxin] [RHEA:22060]
